Novobiocin biosynthesis - Methanothermobacter thermautotrophicus
KEGG pathway mth00401
Organism: Methanothermobacter thermautotrophicus (Prokaryotes > Archaea > Methanobacteriota > Methanothermobacter)
Genes are placed on KEGG's reference pathway by orthology. The organism may not use every step.
Class: Metabolism > Biosynthesis of other secondary metabolites

[Reactions]
  L-Tyrosine <=> 3-(4-Hydroxyphenyl)pyruvate. L-Tyrosine + 2-Oxoglutarate <=> 3-(4-Hydroxyphenyl)pyruvate + L-Glutamate (R00734, EC 2.6.1.1, 2.6.1.9). Catalysed by aspartate aminotransferase: MTH_1894; histidinol-phosphate aminotransferase: MTH_1587.
  Prephenate => 3-(4-Hydroxyphenyl)pyruvate. Prephenate + NAD+ <=> 3-(4-Hydroxyphenyl)pyruvate + CO2 + NADH + H+ (R01728, EC 1.3.1.12). Catalysed by prephenate dehydrogenase: MTH_1640.
